Glycerophospholipid metabolism in Plasmodium falciparum (isolate 3D7)
Subsystem of Path2Models BMID000000140319, a genome-scale metabolic model of Plasmodium falciparum (isolate 3D7). It holds 34 reactions and 47 genes.
The model assigns no subsystems; reactions are grouped by the KEGG pathway of their KEGG reaction, so a group may be only a fragment of its pathway. Arrows are two-way because the pipeline did not curate directions.

1. CDP-diacylglycerol:myo-inositol 3-phosphatidyltransferase (MNXR8432_i), EC 2.7.8.11
   H(+) + CMP + a 1-phosphatidyl-1D-myo-inositol <=> myo-inositol + a CDP-diacylglycerol  (intracellular)
   Genes: MAL13P1_82 or MetaCyc_MAL13P1_82_MONOMER
   KEGG R01802

2. CTP:phosphatidate cytidyltransferase (MNXR5890_i), EC 2.7.7.41
   H(+) + diphosphate(3-) + a CDP-diacylglycerol <=> H(+) + a 1,2-diacylglycerol-3-phosphate + CTP(3-)  (intracellular)
   Genes: PF14_0097 or MetaCyc_PF14_0097_MONOMER
   KEGG R01799

3. 1,2-diacyl-sn-glycerol 3-phosphate phosphohydrolase (MNXR4097_i), EC 3.1.3.4, 3.1.3.81
   1,2-diacyl-sn-glycerol + phosphate <=> a 1,2-diacylglycerol-3-phosphate + H2O  (intracellular)
   Genes: PFC0150w or PF14_0681 or PFI1485c or MetaCyc_PFC0995C_MONOMER
   KEGG R02239

4. ATP:1,2-diacylglycerol 3-phosphotransferase (MNXR1417_i), EC 2.7.1.107
   H(+) + a 1,2-diacylglycerol-3-phosphate + ADP <=> ATP + 1,2-diacyl-sn-glycerol  (intracellular)
   Genes: PF14_0681 or PFI1485c or PFC0150w or MetaCyc_PF14_0681_MONOMER or MetaCyc_PFI1485C_MONOMER
   KEGG R02240

5. CDPethanolamine:1,2-diacylglycerol ethanolaminephosphotransferase (MNXR57117_i), EC 2.7.8.1
   H(+) + CMP + sn-glycero-3-phosphoethanolamine zwitterion <=> CDP-ethanolamine(1-) + 1,2-diacyl-sn-glycerol  (intracellular)
   Genes: PFF1375c or MetaCyc_PFF1375C_MONOMER
   KEGG R02057

6. CTP:1,2-diacyl-sn-glycerol 3-phosphotransferase (MNXR61271_i), EC 2.7.1.174
   H(+) + a 1,2-diacylglycerol-3-phosphate + CDP <=> 1,2-diacyl-sn-glycerol + CTP(3-)  (intracellular)
   Genes: PF14_0681 or PFC0150w or PFI1485c
   KEGG R09944

7. Phosphatidylcholine cholinephosphohydrolase (MNXR26277_i), EC 3.1.4.3
   H(+) + choline phosphate + 1,2-diacyl-sn-glycerol <=> a 1,2-diacyl-sn-glycero-3-phosphocholine + H2O  (intracellular)
   Genes: MetaCyc_PF10_0132_MONOMER
   KEGG R01312

8. R07377 (MNXR60405_i), EC 2.7.8.-
   3-sn-phosphatidyl-L-serine + choline <=> a 1,2-diacyl-sn-glycero-3-phosphocholine + L-serine  (intracellular)
   Genes: MAL13P1_335
   KEGG R07377

9. Phosphatidylcholine:sterol O-acyltransferase (MNXR59325_i), EC 2.3.1.43
   steryl ester + 1-acylglycerophosphocholine <=> a 1,2-diacyl-sn-glycero-3-phosphocholine + Sterol  (intracellular)
   Genes: PFF1420w
   KEGG R02114

10. Phosphatidylcholine phosphatidohydrolase (MNXR25497_i), EC 3.1.4.4
   H(+) + a 1,2-diacylglycerol-3-phosphate + choline <=> a 1,2-diacyl-sn-glycero-3-phosphocholine + H2O  (intracellular)
   KEGG R01310

11. Phosphatidylcholine 2-acylhydrolase (MNXR59236_i), EC 3.1.1.4
   H(+) + fatty acid anion + 1-acylglycerophosphocholine <=> H(+) + a 1,2-diacyl-sn-glycero-3-phosphocholine + H2O  (intracellular)
   Genes: MetaCyc_PFB0410C_MONOMER
   KEGG R01313, R01315

12. Phosphatidylcholine 1-acylhydrolase (MNXR56256_i), EC 3.1.1.32
   H(+) + 2-acylglycerophosphocholine + fatty acid anion <=> H(+) + a 1,2-diacyl-sn-glycero-3-phosphocholine + H2O  (intracellular)
   KEGG R01314, R01316

13. CDP-choline:1,2-diacyl-sn-glycerol cholinephosphotransferase (MNXR25388_i), EC 2.7.8.2
   H(+) + a 1,2-diacyl-sn-glycero-3-phosphocholine + CMP <=> CDP-choline(1-) + 1,2-diacyl-sn-glycerol  (intracellular)
   Genes: MetaCyc_PFF1375C_MONOMER
   KEGG R01321

14. CTP:choline-phosphate cytidylyltransferase (MNXR1143_i), EC 2.7.7.15
   H(+) + choline phosphate + CTP(3-) <=> H(+) + diphosphate(3-) + CDP-choline(1-)  (intracellular)
   Genes: MAL13P1_86 or MetaCyc_MAL13P1_86_MONOMER
   KEGG R01890

15. CTP:ethanolamine-phosphate cytidylyltransferase (MNXR4163_i), EC 2.7.7.14
   H(+) + diphosphate(3-) + CDP-ethanolamine(1-) <=> H(+) + phosphoethanolamine + CTP(3-)  (intracellular)
   Genes: PF13_0253 or MetaCyc_PF13_0253_MONOMER
   KEGG R02038

16. ATP:ethanolamine O-phosphotransferase (MNXR1922_i), EC 2.7.1.82
   H(+) + phosphoethanolamine + ADP <=> ethanolamine + ATP  (intracellular)
   Genes: PF11_0257 or MetaCyc_PF11_0257_MONOMER
   KEGG R01468

17. L-1-phosphatidylethanolamine:L-serine phosphatidyltransferase (MNXR57369_i), EC 2.7.8.29
   ethanolamine + 3-sn-phosphatidyl-L-serine <=> sn-glycero-3-phosphoethanolamine zwitterion + L-serine  (intracellular)
   Genes: PFI1370c
   KEGG R07376

18. Phsophatidyl-L-serine carboxy-lyase (MNXR56304_i), EC 4.1.1.65
   H(+) + 3-sn-phosphatidyl-L-serine <=> CO(2) + sn-glycero-3-phosphoethanolamine zwitterion  (intracellular)
   Genes: PFI1370c or MetaCyc_PFI1370C_MONOMER
   KEGG R02055

19. CDP-diacylglycerol:L-serine 3-phosphatidyltransferase (MNXR58187_i), EC 2.7.8.8
   H(+) + CMP + 3-sn-phosphatidyl-L-serine <=> a CDP-diacylglycerol + L-serine  (intracellular)
   Genes: MetaCyc_MAL13P1_335_MONOMER
   KEGG R01800

20. CDP-diacylglycerol:sn-glycerol-3-phosphate 3-phosphatidyltransferase (MNXR1099_i), EC 2.7.8.5
   H(+) + CMP + 3-(3-sn-phosphatidyl)-sn-glycerol 1-phosphate <=> a CDP-diacylglycerol + sn-glycerol 3-phosphate(2-)  (intracellular)
   Genes: MAL8P1_58 or MetaCyc_MAL8P1_58_MONOMER
   KEGG R01801

21. CDP-diacylglycerol:phosphatidylglycerol 3-phosphatidyltransferase (MNXR59314_i), EC 2.7.8.-, 2.7.8.5
   H(+) + CMP + a cardiolipin <=> a CDP-diacylglycerol + sn-glycerol 3-phosphate(2-)  (intracellular)
   Genes: MetaCyc_PFF0465C_MONOMER
   KEGG R02030

22. acyl-CoA:sn-glycerol-3-phosphate 1-O-acyltransferase (MNXR6027_i), EC 2.3.1.15
   CoA + 1-acyl-sn-glycerol 3-phosphate <=> acyl-CoA + sn-glycerol 3-phosphate(2-)  (intracellular)
   Genes: PF13_0100 or MetaCyc_PF13_0100_MONOMER or MetaCyc_PFL0620C_MONOMER
   KEGG R00851

23. acyl-CoA:1-acyl-sn-glycerol-3-phosphate 2-O-acyltransferase (MNXR7806_i), EC 2.3.1.51
   a 1,2-diacylglycerol-3-phosphate + CoA <=> 1-acyl-sn-glycerol 3-phosphate + acyl-CoA  (intracellular)
   Genes: MetaCyc_PF14_0421_MONOMER
   KEGG R02241

24. sn-Glycerol-3-phosphate:NAD+ 2-oxidoreductase (MNXR2438_i), EC 1.1.1.261, 1.1.1.8, 1.1.1.94
   H(+) + NADH(2-) + glycerone phosphate <=> sn-glycerol 3-phosphate(2-) + NAD(+)  (intracellular)
   Genes: PF11_0157 or PFL0780w or MetaCyc_PF11_0157_MONOMER or MetaCyc_PFL0780W_MONOMER
   KEGG R00842

25. sn-Glycerol-3-phosphate:(acceptor) 2-oxidoreductase (MNXR55514_i), EC 1.1.5.3, 1.1.99.5
   H(+) + sn-glycerol 3-phosphate(2-) + FAD <=> H(+) + FADH2 + glycerone phosphate  (intracellular)
   Genes: PFC0275w
   KEGG R00848

26. sn-Glycerol-3-phosphate:NADP+ 2-oxidoreductase (MNXR2439_i), EC 1.1.1.261, 1.1.1.94
   H(+) + NADPH + glycerone phosphate <=> NADP(+) + sn-glycerol 3-phosphate(2-)  (intracellular)
   KEGG R00844

27. Phosphatidylglycerophosphate phosphohydrolase (MNXR56093_i), EC 3.1.3.27
   H2O + 3-(3-sn-phosphatidyl)-sn-glycerol 1-phosphate <=> sn-glycerol 3-phosphate(2-) + phosphate  (intracellular)
   KEGG R02029

28. R07390 (MNXR56282_i), EC 2.7.8.-
   alditol + a cardiolipin <=> 2 sn-glycerol 3-phosphate(2-)  (intracellular)
   Genes: MetaCyc_PFF0465C_MONOMER
   KEGG R07390

29. S-Adenosyl-L-methionine:ethanolamine-phosphate N-methyltransferase (MNXR7658_i), EC 2.1.1.103
   H(+) + N-methylethanolaminium phosphate(1-) + S-adenosyl-L-homocysteine <=> S-adenosyl-L-methionine + phosphoethanolamine  (intracellular)
   Genes: MAL13P1_214 or MetaCyc_MAL13P1_214_MONOMER
   KEGG R02037

30. S-Adenosyl-L-methionine:methylethanolamine phosphate N-methyltransferase (MNXR16953_i), EC 2.1.1.103
   H(+) + S-adenosyl-L-homocysteine + N,N-dimethylethanolamine phosphate(1-) <=> N-methylethanolaminium phosphate(1-) + S-adenosyl-L-methionine  (intracellular)
   Genes: MAL13P1_214 or MetaCyc_MAL13P1_214_MONOMER
   KEGG R06868

31. S-Adenosyl-L-methionine:phosphodimethylethanolamine N-methyltransferase (MNXR16954_i), EC 2.1.1.103
   H(+) + S-adenosyl-L-homocysteine + choline phosphate <=> S-adenosyl-L-methionine + N,N-dimethylethanolamine phosphate(1-)  (intracellular)
   Genes: MAL13P1_214 or MetaCyc_MAL13P1_214_MONOMER
   KEGG R06869

32. ATP:choline phosphotransferase (MNXR1153_i), EC 2.7.1.32
   H(+) + choline phosphate + ADP <=> ATP + choline  (intracellular)
   Genes: PF14_0020 or MetaCyc_PF14_0020_MONOMER
   KEGG R01021

33. Phosphocholine phosphohydrolase (MNXR1142_i), EC 2.7.7.15, 3.1.3.75
   H2O + choline phosphate <=> phosphate + choline  (intracellular)
   Genes: PF14_0020
   KEGG R06871

34. R02744 (MNXR56382_i), EC 3.1.1.5
   H2O + 2-acylglycerophosphocholine <=> H(+) + L-alpha-glycerophosphocholine + fatty acid anion  (intracellular)
   Genes: MetaCyc_PF14_0738_MONOMER or MetaCyc_PF14_0017_MONOMER or MetaCyc_PF14_0737_MONOMER or MetaCyc_PF10_0379_MONOMER or MetaCyc_PF07_0040_MONOMER or MetaCyc_PF07_0005_MONOMER
   KEGG R02744, R02747